Oxidoreductases: acting on a sulfur group of donors (EC 1.8) in the metabolic network rhea_CAUVC of Caulobacter vibrioides (strain ATCC 19089 / CIP 103742 / CB 15) (Caulobacter crescentus)

- peptide-methionine (S)-S-oxide reductase: [thioredoxin]-dithiol + L-methionyl-(S)-S-oxide-[protein] <=> [thioredoxin]-disulfide + L-methionyl-[protein] + H2O [generic compartment 1]. Genes: CC_0994 or CC_1039. EC 1.8.4.11
- peptide-methionine (S)-S-oxide reductase: [thioredoxin]-dithiol + L-methionine (S)-S-oxide <=> [thioredoxin]-disulfide + L-methionine + H2O [generic compartment 1]. Genes: CC_0994 or CC_1039. EC 1.8.4.11
- peptide-methionine (R)-S-oxide reductase: [thioredoxin]-dithiol + L-methionyl-(R)-S-oxide-[protein] <=> [thioredoxin]-disulfide + L-methionyl-[protein] + H2O [generic compartment 1]. Genes: CC_2183. EC 1.8.4.12
